Organism: Helianthus annuus
Source: SunflowerCyc enzyme list, placed on PMN pathways by enzyme name (computationally predicted pathway/genome database)

Steps:
1. UDP-α-D-glucose + a 1,4-β-D-glucan => a 1,4-β-D-glucan + UDP (EC 2.4.1.168)
   no enzyme is linked to this step in the database
2. a 1,4-β-D-glucan + UDP-α-D-xylose => a GXGG xylogulcan + UDP (EC 2.4.2.39)
   enzyme: xyloglucan 6-xylosyltransferase, encoded by HanXRQChr16g0502791, HanXRQChr07g0206681, HanXRQChr04g0108401, HanXRQChr09g0255451, HanXRQChr09g0266011, HanXRQChr09g0255441, HanXRQChr13g0411291, HanXRQChr12g0372511, HanXRQChr17g0548061, HanXRQChr17g0543451, HanXRQChr03g0080941, HanXRQChr15g0474431, HanXRQChr15g0488371, HanXRQChr11g0323101, HanXRQChr08g0226351
3. a GXGG xylogulcan + 2 UDP-α-D-xylose => an XXXG xylogulcan + 2 UDP + 2 H+ (EC 2.4.2.39)
   enzyme: xyloglucan 6-xylosyltransferase, encoded by HanXRQChr16g0502791, HanXRQChr07g0206681, HanXRQChr04g0108401, HanXRQChr09g0255451, HanXRQChr09g0266011, HanXRQChr09g0255441, HanXRQChr13g0411291, HanXRQChr12g0372511, HanXRQChr17g0548061, HanXRQChr17g0543451, HanXRQChr03g0080941, HanXRQChr15g0474431, HanXRQChr15g0488371, HanXRQChr11g0323101, HanXRQChr08g0226351
4. UDP-α-D-galactose + an XXXG xylogulcan => an XXLG xylogulcan + UDP
   enzyme: xyloglucan galactosyltransferase, encoded by HanXRQChr07g0187251, HanXRQChr07g0206321, HanXRQChr13g0394301, HanXRQChr14g0449671, HanXRQChr14g0461921, HanXRQChr02g0049431, HanXRQChr02g0033221, HanXRQChr10g0280221, HanXRQChr10g0280211
5. UDP-α-D-galactose + an XXLG xylogulcan => an XLLG xylogulcan + UDP
   no enzyme is linked to this step in the database
6. GDP-β-L-fucose + an XLLG xylogulcan => an XLFG xylogulcan + GDP + H+ (EC 2.4.1)
   no enzyme is linked to this step in the database

Genes (24): HanXRQChr16g0502791, HanXRQChr07g0206681, HanXRQChr04g0108401, HanXRQChr09g0255451, HanXRQChr09g0266011, HanXRQChr09g0255441, HanXRQChr13g0411291, HanXRQChr12g0372511, HanXRQChr17g0548061, HanXRQChr17g0543451, HanXRQChr03g0080941, HanXRQChr15g0474431, HanXRQChr15g0488371, HanXRQChr11g0323101, HanXRQChr08g0226351, HanXRQChr07g0187251, HanXRQChr07g0206321, HanXRQChr13g0394301, HanXRQChr14g0449671, HanXRQChr14g0461921, HanXRQChr02g0049431, HanXRQChr02g0033221, HanXRQChr10g0280221, HanXRQChr10g0280211

The pathway described above is: xyloglucan biosynthesis

Identifier: PWY-5936
Pathway class: Polysaccharide Biosynthesis
Evidence in the reference record: experimental
References: PMID 17011813, 12837954, 12032363

Summary (from the reference record of this pathway):
General Background Xyloglucan is the major component of the hemicellulose in cell walls of dicotyledon type I and non-graminaceous monocotyledons plants. It also exists in some seeds of trees growing in the tropical zone. Xyloglucan interacts with cellulose microfibrils via hydrogen bonds to form a structural network that is assumed to play a key role in cell wall integrity. Cross-linking between the xyloglucan chains is a major factor in the stability of the resulting three-dimensional matrix. Xyloglucan has a backbone of β-1,4-linked glucose residues, most of which are substituted in C-6 by α-D-xylosyl residues [PMID 8252539]. Some of the xylosyl residues are further substituted by (1,2)-β-D-galactosyl residues, and some of the galactosyl residues are capped by (1,2)-α-L-fucose [PMID 12837954, 17011813]. A common terminology uses G for basic non-substituted glucosyl units within a xylosylglycan, X for glucose residues substituted by α-D-xylose, L for glucose residues substituted by α-D-xylose and β-D-galactose, and F for glucose residues substituted by α-D-xylose, β-D-galactose and α-L-fucose. Fucosyl residues are typically absent from seed xyloglucans but present on the xyloglucans in the vegatative portions of the same plant. Most xylosylglucans consist of repeating heptasaccharide XXXG units. The average molecular weight of xyloglucan is more than 50 000. About This Pathway The biosynthesis of xyloglucan is still not well understood. It is well established that xyloglucan is assembled within Golgi stacks and transported in Golgi-derived vesicles to the cell wall. The glucan synthase that is involved in xyloglucan synthesis is likely encoded by AT3G28180 gene, characterized from Nasturtium and Arabidopsis [PMID 17488821]. Three xyloglucan 6-xylosyltransferase enzymes that catalyze the transfer of xylose from UDP-α-D-xylose onto β(1,4)-linked glucan chains have been reported from Arabidopsis thaliana [PMID 12032363, 16982611, 18557833]. Two of the enzymes (AT3G62720 and AT4G02500) were shown to preferentially add one xylose to unsubstituted glucans at the second position from the non-reducing end. When using cellohexaose (GGGGGG), the preferred substrate, the enzymes produced mostly GGXGGG, with GGXXGG also formed after long incubations with a high substrate ratio [PMID 16982611]. While the activity of the third enzyme, AT1G74380, has not been well characterized, it has been shown that a mutant lacking it shows a reduced xyloglucan content [PMID 18557833]. A xyloglucan galactosyltransferase (AT2G20370) that attaches an α-L-D-galactose residue specifically to the third xylose residue within the XXXG core structure has been reported from Arabidopsis [PMID 12837954]. Other galactosyltransferases may be necessary for galactosylation of other opsitions [PMID 15020758]. Finally, the Arabidopsis xyloglucan α-1,2-fucosyltransferase (AT2G03220) that attaches an α-L-fucose residue to the third xylose residue within the XXXG core structure has been identified and characterized [PMID 11854459].
